A KEGG organism pathway
Organism: Acidovorax sp. JS42 (Prokaryotes > Bacteria > Betaproteobacteria > Acidovorax)
Genes are placed on KEGG's reference pathway by orthology. The organism may not use every step.

[Reactions]
L-Asparagine => L-Aspartate. L-Asparagine + H2O <=> L-Aspartate + Ammonia (R00485, EC 3.5.1.1). Catalysed by L-asparaginase: Ajs_2309.
3-Cyano-L-alanine => gamma-Glutamyl-beta-cyanoalanine. 3-Cyano-L-alanine + L-Glutamate <=> gamma-Glutamyl-beta-cyanoalanine + H2O (R03970, EC 2.3.2.2). Catalysed by gamma-glutamyltranspeptidase / glutathione hydrolase: Ajs_1042, Ajs_4154.
3-Aminopropiononitrile => gamma-Glutamyl-beta-aminopropiononitrile. 3-Aminopropiononitrile + L-Glutamate <=> gamma-Glutamyl-beta-aminopropiononitrile + H2O (R03971, EC 2.3.2.2). Catalysed by gamma-glutamyltranspeptidase / glutathione hydrolase: Ajs_1042, Ajs_4154.
Glycine <=> L-Serine. 5,10-Methylenetetrahydrofolate + Glycine + H2O <=> Tetrahydrofolate + L-Serine (R00945, EC 2.1.2.1). Catalysed by glycine hydroxymethyltransferase: Ajs_1660.

[Compounds on the reference map, across all species]
Ammonia; Glycine; L-Aspartate; L-Serine; L-Phenylalanine; L-Tyrosine; L-Cysteine; L-Asparagine; L-Valine; Glutamate; L-Isoleucine; Formamide; Mandelonitrile; Prunasin; Hydrogen cyanide; Alanine; Linamarin; 3-Cyano-L-alanine; Acetone cyanohydrin; N-Hydroxy-L-tyrosine; (E)-2-Methylpropanal oxime; (S)-4-Hydroxymandelonitrile; (E)-4-Hydroxyphenylacetaldoxime; Dhurrin; 3-Aminopropiononitrile; gamma-Glutamyl-beta-cyanoalanine; alpha-Aminopropiononitrile; gamma-Amino-gamma-cyanobutanoate; gamma-Glutamyl-beta-aminopropiononitrile; Amygdalin; Lotaustralin; N,N-Dihydroxy-L-tyrosine; Phenylacetonitrile; (Z)-Phenylacetaldehyde oxime; (2R)-2-Hydroxy-2-methylbutanenitrile; (E)-2-Methylbutanal oxime; N-Hydroxy-L-phenylalanine; (E)-Phenylacetaldoxime; N,N-Dihydroxy-L-phenylalanine; N-Hydroxy-L-isoleucine; N,N-Dihydroxy-L-isoleucine; (Z)-2-Methylbutanal oxime; N-Hydroxy-L-valine; N,N-Dihydroxy-L-valine; (Z)-2-Methylpropanal oxime

The pathway described above: Cyanoamino acid metabolism - Acidovorax sp. JS42
KEGG pathway ajs00460
Class: Metabolism > Metabolism of other amino acids

[Related pathways]
Alanine, aspartate and glutamate metabolism; Glycine, serine and threonine metabolism; Cysteine and methionine metabolism; Valine, leucine and isoleucine biosynthesis; Tyrosine metabolism; Phenylalanine metabolism; beta-Alanine metabolism; Selenocompound metabolism; D-Amino acid metabolism; Glutathione metabolism; Nitrogen metabolism
